Lipoprotein biosynthesis (N-acyl transfer) in Microbacterium aurantiacum

Class: Protein modification. Proteins placed by automatic annotation (unreviewed entries).

Member: apolipoprotein N-acyltransferase (EC 2.3.1.269). Genes: lnt (XI38_14420, A0A0M8MCR6), lnt (XI38_05910, A0A0M9VLP0)
  N-terminal S-1,2-diacyl-sn-glyceryl-L-cysteinyl-[lipoprotein] + a glycerophospholipid = N-acyl-S-1,2-diacyl-sn-glyceryl-L-cysteinyl-[lipoprotein] + a 2-acyl-sn-glycero-3-phospholipid + H(+) [RHEA:48228]
